Organism: Niastella yeongjuensis. Proteins placed by automatic annotation (unreviewed entries).

Member: UDP-glucose 4-epimerase (EC 5.1.3.2). Genes: A4H97_03665 (A0A1V9EXU2)
  UDP-alpha-D-glucose = UDP-alpha-D-galactose [RHEA:22168]

Pathway: galactose metabolism (carbohydrate metabolism) in Niastella yeongjuensis.
